Corynebacterium-Pseudopelargi (paromita98/RECONSTRUCTION-OF-GENOME-SCALE-METABOLIC-MODEL): 6-hydroxymethyl-dihydropterin diphosphate biosynthesis II (Methanocaldococcus)
Organism: Corynebacterium pseudopelargi
3 reactions.

reaction | equation | compartment | EC | gene rule | PMID
2-amino-4-hydroxy-6-(D-erythro-1,2,3-trihydroxypropyl)-7,8-dihydropteridine glycolaldehyde-lyase | Dihydroneopterin => Glycolaldehyde + 6-hydroxymethyl dihydropterin | cytosol | 4.1.2.25 | - | -
ATP:2-amino-4-hydroxy-6-hydroxymethyl-7,8-dihydropteridine 6'-pyrophosphotransferase | ATP + 6-hydroxymethyl dihydropterin => H+ + AMP + 2-Amino-4-hydroxy-6-hydroxymethyl-7-8-dihydropteridinediphosphate | cytosol | 2.7.6.3 | - | -
2-amino-4-hydroxy-6-hydroxymethyldihydropteridine diphosphokinase | ATP + 2-amino-6-[1-hydroxyethyl]-7-methyl-7,8-dihydropterin => 2 H+ + AMP + [1-(2-amino-7-methyl-4-oxo-7,8-dihydro-3H-pteridin-6-yl)]ethyl diphosphate | cytosol | 2.7.6.3 | - | -